Selenocysteinyl-tRNA(Sec) biosynthesis in Halovenus aranensis

Class: Aminoacyl-tRNA biosynthesis. Proteins placed by automatic annotation (unreviewed entries).

Sub-pathway: L-seryl-tRNA(Sec) from L-serine and tRNA(Sec)
Step 1 of 1: serine--tRNA ligase (EC 6.1.1.11). Genes: serS (SAMN05216226_101283, A0A1G8S676)
  tRNA(Ser) + L-serine + ATP = L-seryl-tRNA(Ser) + AMP + diphosphate + H(+) [RHEA:12292]
  tRNA(Sec) + L-serine + ATP = L-seryl-tRNA(Sec) + AMP + diphosphate + H(+) [RHEA:42580]
